Path2Models BMID000000141759: Ether lipid metabolism
Organism: Dictyostelium discoideum AX4
9 reactions and 11 genes.
The model assigns no subsystems; reactions are grouped by the KEGG pathway of their KEGG reaction, so a group may be only a fragment of its pathway. Arrows are two-way because the pipeline did not curate directions.

1. 1-Acyl-glycerone-3-phosphate:long-chain-alcohol O-3-phospho-2-oxopropanyltransferase (MNXR59623_i), EC 2.5.1.26
   1-acylglycerone 3-phosphate + fatty alcohol <=> Long-chain acid anion + O-alkylglycerone phosphate  (intracellular)
   Genes: agps
   KEGG R04311

2. R04360 (MNXR48670_i), EC 1.1.1.101
   H(+) + NADPH + O-alkylglycerone phosphate <=> NADP(+) + 1-alkyl-sn-glycerol 3-phosphate  (intracellular)
   Genes: DDB_G0289259
   KEGG R04360

3. 1-Alkyl-2-acetyl-sn-glycero-3-phosphocholine acetohydrolase (MNXR6275_i), EC 3.1.1.47
   H(+) + 1-alkyl-sn-glycero-3-phosphocholine + acetate <=> 1-alkyl-2-acetyl-sn-glycero-3-phosphocholine + H2O  (intracellular)
   Genes: lis1 or DDB_G0278541
   KEGG R04452

4. Acetyl-CoA:1-alkyl-sn-glycero-3-phosphocholine 2-O-acetyltransferase (MNXR7817_i), EC 2.3.1.67
   1-alkyl-sn-glycero-3-phosphocholine + acetyl-CoA(4-) <=> CoA + 1-alkyl-2-acetyl-sn-glycero-3-phosphocholine  (intracellular)
   Genes: DDB_G0278541 or lis1
   KEGG R03437

5. 1-Alkyl-2-acyl-sn-glycero-3-phosphate phosphohydrolase (MNXR35994_i), EC 3.1.3.4
   H2O + 2-Acyl-1-alkyl-sn-glycero-3-phosphate <=> 2 H(+) + phosphate + 1-alkyl-2-acyl-sn-glycerol  (intracellular)
   Genes: DDB_G0271730
   KEGG R04162

6. CDPethanolamine:1-alkyl-2-acylglycerol ethanolaminephosphotransferase (MNXR47456_i), EC 2.7.8.1
   CDP-ethanolamine(1-) + 1-alkyl-2-acyl-sn-glycerol <=> CMP + 1-alkyl-2-acyl-sn-glycero-3-phosphoethanolamine  (intracellular)
   Genes: captA or captB
   KEGG R06364

7. R07384 (MNXR17268_i), EC 2.7.8.1
   H(+) + 1-(alk-1-enyl)-2-acyl-sn-glycero-3-phosphoethanolamine + CMP <=> 1-O-(alk-1-enyl)-2-O-acylglycerol + CDP-ethanolamine(1-)  (intracellular)
   Genes: captA or captB
   KEGG R07384

8. Plasmenylethanolamine ethanolamine phosphohydrolase (MNXR17265_i), EC 3.1.4.3
   H(+) + phosphoethanolamine + 1-O-(alk-1-enyl)-2-O-acylglycerol <=> 1-(alk-1-enyl)-2-acyl-sn-glycero-3-phosphoethanolamine + H2O  (intracellular)
   Genes: captA or captB
   KEGG R07381

9. R07385 (MNXR17269_i), EC 3.1.4.4
   H(+) + 1-(alk-1-enyl)-2-acyl-sn-glycero-3-phosphoethanolamine + H2O <=> ethanolamine + 2-Acyl-1-(1-alkenyl)-sn-glycero-3-phosphate  (intracellular)
   Genes: pldC or pldB or pldA or pldZ
   KEGG R07385

Genes: DDB_G0289259, agps, captA, captB, lis1, DDB_G0278541, pldC, pldB, pldA, pldZ, DDB_G0271730